Inflammatory bowel disease - Panthera leo (lion)
KEGG pathway plez05321
Organism: Panthera leo (lion) (Eukaryotes > Animals > Mammals > Carnivora)
Genes are placed on KEGG's reference pathway by orthology. The organism may not use every step.
Class: Human Diseases > Immune disease

Inflammatory bowel disease (IBD), which includes Crohn disease (CD) and ulcerative colitis (UC), is characterized by chronic inflammation of the gastrointestinal tract due to environmental and genetic factors, infectious microbes, and the dysregulated immune system. Although many environmental factors (for example, geographic locations, smoking, etc.) affect the development of IBD, the most crucial might be the luminal (external) environment of the epithelial cells. There are pathogens that are found in increasing frequency in IBD. The microbial components such as flagellin, peptidoglycan, and lipopolysaccharide are recognized by receptors such as toll-like receptors (TLRs) and nucleotide-binding oligomerization domain (NOD) proteins, and also by antigen-presenting cells (APCs) in genetically susceptible host. The TLR recognition triggers the activation of NF-kappaB, leading to an inflammatory response. APC-expressed gene NOD2 has been associated with Crohn disease. In case of mutations of NOD2, negative regulation of IL-12 production is reduced with the stimulation of muramyl dipeptide (MDP), leading to CD. In addition, the APC mediates the differentiation of naive T cells into effector T cells (Th1, Th17, Th2) and natural killer T (NKT) cells. Th1 and Th17 cells produce high levels of IFN-gamma and IL-17, -22, respectively, both of which promote CD. In contrast, Th2 cells produce IL-4, -5, -10, which together with IL-13 from NKT induce UC.

## Interactions and regulation (reference wiring, genes placed by orthology)
* TLR5 activates NFKB1/RELA.
* NFKB1/RELA induces expression of TNF.
* TLR2 activates NFKB1/RELA.
* TLR4 activates NFKB1/RELA.
* IFNG activates IFNGR1/IFNGR2.
* IFNGR1/IFNGR2 activates STAT1.
* STAT1 induces expression of TBX21.
* TBX21 inhibits and induces expression of IL4 and IL5.
* TBX21 induces expression of IL12RB2.
* IL12RB2 activates STAT4.
* IL12RB2 indirectly induces expression of IL18R1/IL18RAP.
* STAT4 induces expression of IL2.
* IL18R1/IL18RAP indirectly activates JUN and NFKB1/RELA.
* JUN induces expression of IFNG.
* NFKB1/RELA induces expression of IFNG.
* IL18 activates IL18R1/IL18RAP.
* NFKB1/RELA induces expression of IL12A/IL12B.
* IL12A/IL12B activates IL12RB2 and IL12RB1.
* IL12RB1 activates STAT4.
* IL12RB1 indirectly induces expression of IL18R1/IL18RAP.
* TGFB1/TGFB2/TGFB3 indirectly activates SMAD2/SMAD3.
* IL6 indirectly activates STAT3.
* STAT3 induces expression of IL21.
* IL21 activates IL21R.
* IL21R activates STAT3.
* STAT3 indirectly activates IL23R.
* IL23R activates STAT3.
* STAT3 induces expression of RORC and RORA.
* RORA induces expression of IL17A/IL17F and IL22.
* RORC induces expression of IL17A/IL17F and IL22.
* IL23A activates IL23R and IL12RB1.
* IL12RB1 activates STAT3.
* IL4 activates IL4R.
* IL4R activates STAT6.
* STAT6 induces expression of IL10.
* MAF induces expression of IL4.
* NFATC1 induces expression of IL4.

## Genes
* NFKB1 (122218004): nuclear factor NF-kappa-B p105 subunit [K02580]
* TNF (122219685): tumor necrosis factor superfamily, member 2 [K03156]
* IL1A (122216323): interleukin 1 alpha [K04383]
* NFATC1 (122203218): nuclear factor of activated T-cells, cytoplasmic 1 [K04446]
* JUN (122227677): transcription factor AP-1 [K04448]
* SMAD2 (122203814): mothers against decapentaplegic homolog 2 [K04500]
* IL1B (122216319): interleukin 1 beta [K04519]
* IFNG (122223669): interferon gamma [K04687]
* STAT3 (122205914): signal transducer and activator of transcription 3 [K04692]
* RELA (122199286): transcription factor p65 [K04735]
* IL12RB1 (122214167): interleukin 12 receptor beta-1 [K05063]
* IL12RB2 (122227515): interleukin 12 receptor beta-2 [K05064]
* IL23R (122228058): interleukin 23 receptor [K05065]
* IL4R (122209405): interleukin 4 receptor [K05071]
* IL21R (122209938): interleukin 21 receptor [K05075]
* IFNGR1 (122220421): interferon gamma receptor 1 [K05132]
* IFNGR2 (122229495): interferon gamma receptor 2 [K05133]
* IL18R1 (122215925): interleukin 18 receptor 1 [K05173]
* IL18RAP (122215923): interleukin 18 receptor accessory protein [K05174]
* IL6 (122213501): interleukin 6 [K05405]
* IL12A (122230030): interleukin 12A [K05406]
* IL12B (122225218): interleukin 12B [K05425]
* IL23A (122224701): interleukin 23 subunit alpha [K05426]
* IL5 (122200306): interleukin 5 [K05428]
* IL2 (122217892): interleukin 2 [K05429]
* IL4 (122229968): interleukin 4 [K05430]
* IL21 (122217889): interleukin 21 [K05434]
* IL13 (122217614): interleukin 13 [K05435]
* IL10 (122212083): interleukin 10 [K05443]
* IL22 (122225433): interleukin 22 [K05445]
* IL18 (122199189): interleukin 18 [K05482]
* IL17A (122220691): interleukin 17A [K05489]
* IL17F (122220019): interleukin 17F [K05494]
* RORA (122221960): RAR-related orphan receptor alpha [K08532]
* RORC (122228728): RAR-related orphan receptor gamma [K08534]
* MAF (122208584): transcription factor Maf [K09035]
* TLR2 (122217778): toll-like receptor 2 [K10159]
* TLR4 (122204854): toll-like receptor 4 [K10160]
* NOD2 (122208363): nucleotide-binding oligomerization domain-containing protein 2 [K10165]
* TBX21 (122206857): T-box protein 21 [K10166]
* TLR5 (122211592): toll-like receptor 5 [K10168]
* STAT1 (122226406): signal transducer and activator of transcription 1 [K11220]
* STAT4 (122226404): signal transducer and activator of transcription 4 [K11222]
* STAT6 (122224723): signal transducer and activator of transcription 6 [K11225]
* TGFB1 (122207606): transforming growth factor beta-1 [K13375]
* TGFB2 (122211883): transforming growth factor beta-2 [K13376]
* TGFB3 (122222962): transforming growth factor beta-3 [K13377]
* SMAD3 (122221884): mothers against decapentaplegic homolog 3 [K23605]
